Vesicle trafficking > post-Golgi trafficking > vesicle tethering > GARP/EARP complexes > component VPS51/UNH
Lactuca sativa, MapMan bin assignment (PLAZA 5.0)

Identifier: 22.3.4.8.1
Parent bin: Vesicle trafficking > post-Golgi trafficking > vesicle tethering > GARP/EARP complexes

Genes assigned to this bin (1):
- Lsat_1_v5_gn_1_35460
